Pathway: Purine metabolism - Capnocytophaga canis
KEGG pathway cacs00230
Organism: Capnocytophaga canis (Prokaryotes > Bacteria > Bacteroidota > Capnocytophaga)
Projected from a reference pathway through KEGG orthologs, so not all of it need apply to this organism.
Only part of this genome's gene assignments is listed here.
Class: Metabolism > Nucleotide metabolism

Reactions
* 5'-Phosphoribosyl-N-formylglycinamide => 2-(Formamido)-N1-(5'-phosphoribosyl)acetamidine. ATP + 5'-Phosphoribosyl-N-formylglycinamide + L-Glutamine + H2O <=> ADP + Orthophosphate + 2-(Formamido)-N1-(5'-phosphoribosyl)acetamidine + L-Glutamate (R04463, EC 6.3.5.3). Catalysed by phosphoribosylformylglycinamidine synthase: purL (ACF3OB_06465).
* Xanthosine 5'-phosphate => GMP. ATP + Xanthosine 5'-phosphate + Ammonia <=> AMP + Diphosphate + GMP (R01230, EC 6.3.5.2). Catalysed by GMP synthase (glutamine-hydrolysing): guaA (ACF3OB_00535).
* Xanthosine 5'-phosphate => GMP. ATP + Xanthosine 5'-phosphate + L-Glutamine + H2O <=> AMP + Diphosphate + GMP + L-Glutamate (R01231, EC 6.3.5.2). Catalysed by GMP synthase (glutamine-hydrolysing): guaA.
* Sulfate => Adenylyl sulfate. ATP + Sulfate <=> Diphosphate + Adenylyl sulfate (R00529, EC 2.7.7.4). Catalysed by sulfate adenylyltransferase subunit 2: cysD (ACF3OB_10025).

Modules complete in this genome
* De novo purine biosynthesis, PRPP + glutamine => IMP (M00048)
